Cellular respiration > oxidative phosphorylation > cytochrome c oxidase complex > accessory assembly components > component SURF1
Chara braunii, MapMan bin assignment (PLAZA 5.0)

Identifier: 2.4.5.2.8
Parent bin: Cellular respiration > oxidative phosphorylation > cytochrome c oxidase complex > accessory assembly components

Genes assigned to this bin (2):
- CBR_g50834
- CBR_g629
